A KEGG organism pathway
Organism: Sulfuriferula nivalis (Prokaryotes > Bacteria > Betaproteobacteria > Sulfuriferula)
Genes are placed on KEGG's reference pathway by orthology. The organism may not use every step.
Only part of this genome's gene assignments is listed here.

## Genes
- dnaK (SFSGTM_18150): molecular chaperone DnaK [K04043]
- groL (SFSGTM_02530): chaperonin GroEL [K04077; EC 5.6.1.7]
- htpG (SFSGTM_05140): molecular chaperone HtpG [K04079]

Name of this pathway: Integrated stress response (ISR) signaling pathway - Sulfuriferula nivalis
KEGG pathway sniv04156
Class: Cellular Processes > Cell growth and death
